Adenosylcobalamin biosynthesis in Lachnoclostridium phytofermentans ISDg

Class: Cofactor biosynthesis. Proteins placed by automatic annotation (unreviewed entries).

Sub-pathway: cob(II)yrinate a,c-diamide from sirohydrochlorin (anaerobic route)
Step 6 of 10: cobalt-precorrin-5B (C(1))-methyltransferase (EC 2.1.1.195). Genes: cbiD (Cphy_1374, A9KP87)
  Co-precorrin-5B + S-adenosyl-L-methionine = Co-precorrin-6A + S-adenosyl-L-homocysteine [RHEA:26285]
Step 10 of 10: cobyrinate a,c-diamide synthase (glutamine-hydrolyzing) (EC 6.3.5.11). Genes: cbiA (Cphy_1380, A9KP93)
  cob(II)yrinate + 2 L-glutamine + 2 ATP + 2 H2O = cob(II)yrinate a,c diamide + 2 L-glutamate + 2 ADP + 2 phosphate + 2 H(+) [RHEA:26289]

Sub-pathway: adenosylcobalamin from cob(II)yrinate a,c-diamide
Step 5 of 7: adenosylcobinamide-phosphate guanylyltransferase (EC 2.7.7.62); adenosylcobinamide kinase (EC 2.7.1.156). Genes: Cphy_1106 (A9KMN9)
  adenosylcob(III)inamide phosphate + GTP + H(+) = adenosylcob(III)inamide-GDP + diphosphate [RHEA:22712]
  adenosylcob(III)inamide + GTP = adenosylcob(III)inamide phosphate + GDP + H(+) [RHEA:15765]
  adenosylcob(III)inamide + ATP = adenosylcob(III)inamide phosphate + ADP + H(+) [RHEA:15769]

Not placed at a step:
Other members. Genes: Cphy_1108 (A9KMP1), cobD (Cphy_1110, A9KMP3), Cphy_1375 (A9KP88), Cphy_1378 (A9KP91), Cphy_1379 (A9KP92), Cphy_1382 (A9KP95), cbiN (Cphy_1386, A9KP99)
